One subsystem of EMBL GEMs Labilibacter aurantiacus HQYD1, a genome-scale metabolic model of Labilibacter aurantiacus HQYD1: 129 reactions and 110 genes.
The model file names no subsystems; reactions are grouped by the subsystem or pathway that their identifiers have in BiGG, VMH, KEGG or MetaCyc, so a group may be only a fragment of its pathway.

reaction | equation | compartment | EC | gene rule | PMID
4-aminobenzoate synthase | 4-amino-4-deoxychorismate => 4-Aminobenzoate + H+ + Pyruvate | cytosol | 4.1.3.38 | WP_068472450.1 or WP_075602322.1 | -
Dihydropteroate synthase | 4-Aminobenzoate + 6-hydroxymethyl-dihydropterin pyrophosphate => Dihydropteroate + Diphosphate | cytosol | 2.5.1.15 | WP_075602779.1 | -
Dihydrofolate synthase | ATP + Dihydropteroate + L-Glutamate => ADP + 7,8-Dihydrofolate + H+ + Phosphate | cytosol | 6.3.2.17 | WP_075602351.1 | -
Dihydrofolate reductase | 7,8-Dihydrofolate + H+ + NADPH <=> NADP+ + 5,6,7,8-Tetrahydrofolate | cytosol | 1.5.1.3 | WP_068475188.1 or WP_075603302.1 | -
1-deoxy-D-xylulose 5-phosphate synthase | Glyceraldehyde 3-phosphate + H+ + Pyruvate => CO2 + 1-deoxy-D-xylulose 5-phosphate | cytosol | 2.2.1.7 | WP_068474160.1 | -
1-deoxy-D-xylulose reductoisomerase | 1-deoxy-D-xylulose 5-phosphate + H+ + NADPH => 2-C-methyl-D-erythritol 4-phosphate + NADP+ | cytosol | 1.1.1.267 | WP_071792525.1 | -
2-C-methyl-D-erythritol 4-phosphate cytidylyltransferase | 2-C-methyl-D-erythritol 4-phosphate + CTP + H+ => 4-(cytidine 5'-diphospho)-2-C-methyl-D-erythritol + Diphosphate | cytosol | 2.7.7.60 | WP_075603826.1 | -
4-(cytidine 5'-diphospho)-2-C-methyl-D-erythritol kinase | 4-(cytidine 5'-diphospho)-2-C-methyl-D-erythritol + ATP => 2-phospho-4-(cytidine 5'-diphospho)-2-C-methyl-D-erythritol + ADP + H+ | cytosol | 2.7.1.148 | WP_068472736.1 | -
2-C-methyl-D-erythritol 2,4-cyclodiphosphate synthase | 2-phospho-4-(cytidine 5'-diphospho)-2-C-methyl-D-erythritol => 2-C-methyl-D-erythritol 2,4-cyclodiphosphate + CMP | cytosol | 4.6.1.12 | WP_075602341.1 | -
Pyridoxine 5'-phosphate synthase | 1-deoxy-D-xylulose 5-phosphate + NAD+ + O-Phospho-4-hydroxy-L-threonine => CO2 + H+ + 2 H2O + NADH + Pyridoxine 5'-phosphate + Phosphate | cytosol | - | WP_068472726.1 or (WP_068472726.1 and WP_075603466.1) | -
Pyridoxine 5'-phosphate oxidase | O2 + Pyridoxine 5'-phosphate => Hydrogen peroxide + Pyridoxal 5'-phosphate | cytosol | 1.4.3.5 | WP_075603277.1 | -
D-alanine transaminase | D-Alanine + Pyridoxal 5'-phosphate => Pyridoxamine 5'-phosphate + Pyruvate | cytosol | - | WP_068472645.1 | -
Hypothetical enyme | H2O + Pyridoxamine 5'-phosphate => Phosphate + Pyridoxamine | cytosol | 3.1.3.74 | WP_083634407.1 | -
Pyridoxamine 5'-phosphate oxidase | H2O + O2 + Pyridoxamine 5'-phosphate => Hydrogen peroxide + Ammonium + Pyridoxal 5'-phosphate | cytosol | 1.4.3.5 | WP_075603277.1 | -
Alanine transaminase | L-Alanine + Pyridoxal 5'-phosphate => Pyridoxamine 5'-phosphate + Pyruvate | cytosol | - | WP_068472645.1 | -
Pyridoxal 5-phosphate phosphatase | H2O + Pyridoxal 5'-phosphate => Phosphate + Pyridoxal | cytosol | 3.1.3.74 | WP_068472837.1 or WP_083634407.1 | -
Pyridoxal kinase | ATP + Pyridoxal => ADP + H+ + Pyridoxal 5'-phosphate | cytosol | 2.7.1.35 | - | -
Pyridoxine 5-phosphate phosphatase | H2O + Pyridoxine 5'-phosphate => Phosphate + Pyridoxine | cytosol | 3.1.3.74 | WP_068472837.1 or WP_083634407.1 | -
Thiazole phosphate synthesis | ATP + L-Cysteine + 1-deoxy-D-xylulose 5-phosphate + L-Tyrosine => 4-Methyl-5-(2-phosphoethyl)-thiazole + L-Alanine + AMP + CO2 + H+ + H2O + Diphosphate + 4-Hydroxy-benzyl alcohol | cytosol | - | WP_068472973.1 | -
Thiamine-phosphate diphosphorylase | 2-Methyl-4-amino-5-hydroxymethylpyrimidine diphosphate + 4-Methyl-5-(2-phosphoethyl)-thiazole + H+ => Diphosphate + Thiamin monophosphate | cytosol | 2.5.1.3 | WP_068471734.1 | -
Thiamine-phosphate kinase | ATP + Thiamin monophosphate => ADP + Thiamine diphosphate | cytosol | 2.7.4.16 | WP_068471587.1 | -
2-oxoglutarate decarboxylase | 2-Oxoglutarate + H+ + Thiamine diphosphate => CO2 + Succinate semialdehyde-thiamin diphosphate anion | cytosol | 4.1.1.71 | - | -
2-succinyl-6-hydroxy-2,4-cyclohexadiene 1-carboxylate synthase | Isochorismate + Succinate semialdehyde-thiamin diphosphate anion => 2-Succinyl-6-hydroxy-2,4-cyclohexadiene-1-carboxylate + Pyruvate + Thiamine diphosphate | cytosol | - | WP_075601664.1 | -
O-succinylbenzoate-CoA synthase | 2-Succinyl-6-hydroxy-2,4-cyclohexadiene-1-carboxylate => H2O + O-Succinylbenzoate | cytosol | 4.2.1.113 | WP_075602118.1 | -
O-succinylbenzoate-CoA ligase | ATP + CoA + O-Succinylbenzoate => AMP + Diphosphate + O-Succinylbenzoyl-CoA | cytosol | 6.2.1.26 | - | -
Naphthoate synthase | O-Succinylbenzoyl-CoA => CoA + 1,4-Dihydroxy-2-naphthoate | cytosol | 4.1.3.36 | WP_075601663.1 | -
1,4-dihydroxy-2-naphthoate octaprenyltransferase | 1,4-Dihydroxy-2-naphthoate + All-trans-Octaprenyl diphosphate => 2-Demethylmenaquinone 8 + CO2 + H+ + Diphosphate | cytosol | - | WP_075602997.1 | -
1,4-dihydroxy-2-naphthoate octaprenyltransferase | 1,4-Dihydroxy-2-naphthoate + H+ + All-trans-Octaprenyl diphosphate => 2-Demethylmenaquinol 8 + CO2 + Diphosphate | cytosol | 2.5.1.74 | WP_075602997.1 | -
S-adenosylmethione:2-demthylmenaquinole methyltransferase (menaquinone 8) | 2-Demethylmenaquinol 8 + S-Adenosyl-L-methionine => S-Adenosyl-L-homocysteine + H+ + Menaquinol 8 | cytosol | 2.1.1.163 | WP_068472581.1 | -
Thiazole phosphate synthesis | ATP + Dehydroglycine + 1-deoxy-D-xylulose 5-phosphate + H+ + IscS with bound sulfur + NADPH => 4-Methyl-5-(2-phosphoethyl)-thiazole + AMP + CO2 + 2 H2O + IscS sulfur acceptor protein + NADP+ + Diphosphate | cytosol | - | - | -
ISC Cysteine desulfuration | L-Cysteine + IscS sulfur acceptor protein => L-Alanine + IscS with bound sulfur | cytosol | - | - | -
MoaD sulfuration (nadh, assumed) | IscS with bound sulfur + MoaD Protein with bound AMP + NADH => AMP + IscS sulfur acceptor protein + MoaD Protein with thiocarboxylate + NAD+ | cytosol | - | - | -
Molybdopterin synthase | Cyclic pyranopterin monophosphate + Cu2+ + 2 MoaD Protein with thiocarboxylate => 5 H+ + 2 MoaD Protein with carboxylate + Molybdopterin | cytosol | - | - | -
Molybdopterin synthase sulfurylase | ATP + H+ + MoaD Protein with carboxylate => MoaD Protein with bound AMP + Diphosphate | cytosol | - | WP_075603859.1 | -
Molybdopterin adenylyltransferase | ATP + H+ + Molybdopterin => Adenylated molybdopterin + Diphosphate | cytosol | 2.7.7.75 | WP_075603296.1 | -
Bis-molybdenum cofactor synthase | Molybdenum cofactor + Adenylated molybdopterin => AMP + Bis-molybdenum cofactor + Cu2+ | cytosol | - | WP_075603298.1 | -
Bis-molybdopterin guanine dinucleotide synthase (single GDP) | Bis-molybdenum cofactor + GTP + H+ => Bis-molybdopterin mono-guanine dinucleotide + Diphosphate | cytosol | - | WP_075603291.1 | -
Bis-molybdopterin guanine dinucleotide synthase | Bis-molybdopterin mono-guanine dinucleotide + GTP + H+ => Bis-molybdopterin guanine dinucleotide + Diphosphate | cytosol | - | WP_075603291.1 | -
Molybdenum cofactor synthase | 2 H+ + Molybdate + Adenylated molybdopterin => AMP + Cu2+ + H2O + Molybdenum cofactor | cytosol | - | WP_075603298.1 | -
4-amino-2-methyl-5-phosphomethylpyrimidine synthetase | 5-amino-1-(5-phospho-D-ribosyl)imidazole + H2O => 4-Amino-2-methyl-5-phosphomethylpyrimidine + 2 Formate + 4 H+ | cytosol | - | WP_075602833.1 | -
Phosphomethylpyrimidine kinase | 4-Amino-2-methyl-5-phosphomethylpyrimidine + ATP => 2-Methyl-4-amino-5-hydroxymethylpyrimidine diphosphate + ADP | cytosol | 2.7.4.7 | WP_083634375.1 | -
4-amino-2-methyl-5-phosphomethylpyrimidine synthetase | 5-amino-1-(5-phospho-D-ribosyl)imidazole + H2O + NAD+ => 4-Amino-2-methyl-5-phosphomethylpyrimidine + 2 Formate + 3 H+ + NADH | cytosol | - | WP_075602833.1 | -
Aspartate 1-decarboxylase | L-Aspartate + H+ => Beta-Alanine + CO2 | cytosol | 4.1.1.15 | WP_075602736.1 or WP_083634422.1 | -
Pantothenate synthase | Beta-Alanine + ATP + (R)-Pantoate => AMP + H+ + (R)-Pantothenate + Diphosphate | cytosol | 6.3.2.1 | WP_075602737.1 | -
Pantothenate kinase | ATP + (R)-Pantothenate => D-4'-Phosphopantothenate + ADP + H+ | cytosol | 2.7.1.33 | WP_068473788.1 or WP_075603514.1 | -
Phosphopantothenate-cysteine ligase | D-4'-Phosphopantothenate + CTP + L-Cysteine => N-((R)-4-Phosphopantothenoyl)-L-cysteine + CMP + H+ + Diphosphate | cytosol | 6.3.2.5 | WP_075603152.1 | -
Phosphopantothenoylcysteine decarboxylase | N-((R)-4-Phosphopantothenoyl)-L-cysteine + H+ => CO2 + Pantetheine 4'-phosphate | cytosol | 4.1.1.36 | WP_075603152.1 | -
Pantetheine-phosphate adenylyltransferase | ATP + H+ + Pantetheine 4'-phosphate => Dephospho-CoA + Diphosphate | cytosol | 2.7.7.3 | WP_068474673.1 | -
Dephospho-CoA kinase | ATP + Dephospho-CoA => ADP + CoA + H+ | cytosol | 2.7.1.24 | WP_075601782.1 | -
L-aspartate oxidase | L-Aspartate + O2 => H+ + Hydrogen peroxide + Iminoaspartate | cytosol | 1.4.3.16 | - | -
Quinolinate synthase | Dihydroxyacetone phosphate + Iminoaspartate => 2 H2O + Phosphate + Quinolinate | cytosol | 2.5.1.72 | WP_075603835.1 | -
Nicotinate-nucleotide diphosphorylase (carboxylating) | 2 H+ + 5-Phospho-alpha-D-ribose 1-diphosphate + Quinolinate => CO2 + Nicotinate D-ribonucleotide + Diphosphate | cytosol | 2.4.2.19 | WP_075601863.1 | -
Biotin synthase | Dethiobiotin + 2 Sulfur <=> Biotin + Hydrogen sulfide | cytosol | 2.8.1.6 | WP_068471578.1 | -
Biotin synthase | S-Adenosyl-L-methionine + Dethiobiotin + Sulfur => Biotin + 5'-Deoxyadenosine + H+ + L-Methionine | cytosol | 2.8.1.6 | WP_068475616.1 | -
5'-deoxyadenosine nuclosidase | 5'-Deoxyadenosine + H2O => 5'-deoxyribose + Adenine | cytosol | - | - | -
Cyclic pyranopterin monophosphate synthase | GTP + H2O => Cyclic pyranopterin monophosphate + Diphosphate | cytosol | 4.1.99.18 | WP_075603289.1 and WP_075603297.1 | -
3,4-Dihydroxy-2-butanone-4-phosphate synthase | D-Ribulose 5-phosphate => 3,4-dihydroxy-2-butanone 4-phosphate + Formate + H+ | cytosol | 4.1.99.12 | WP_075601792.1 | -
Riboflavin synthase | 4-(1-D-Ribitylamino)-5-aminouracil + 3,4-dihydroxy-2-butanone 4-phosphate => 6,7-Dimethyl-8-(1-D-ribityl)lumazine + 2 H2O + Phosphate | cytosol | 2.5.1.78 | WP_075603678.1 | -
Riboflavin synthase | 2 6,7-Dimethyl-8-(1-D-ribityl)lumazine => 4-(1-D-Ribitylamino)-5-aminouracil + Riboflavin | cytosol | 2.5.1.9 | WP_075603678.1 | -
Riboflavin kinase | ATP + Riboflavin => ADP + FMN + H+ | cytosol | 2.7.1.26 | WP_075603269.1 | -
FMN adenylyltransferase | ATP + FMN + H+ => FAD + Diphosphate | cytosol | 2.7.7.2 | WP_075603269.1 | -
FMN reductase | FMN + H+ + NADH => Reduced FMN + NAD+ | cytosol | 1.5.1.42 | WP_075603925.1 | -
1-hydroxy-2-methyl-2-(E)-butenyl 4-diphosphate reductase (dmpp) | H+ + 1-hydroxy-2-methyl-2-(E)-butenyl 4-diphosphate + NADH => Dimethylallyl diphosphate + H2O + NAD+ | cytosol | 1.17.1.2 | WP_075602501.1 or WP_075603445.1 | -
Dimethylallyltranstransferase | Dimethylallyl diphosphate + Isopentenyl diphosphate => Geranyl diphosphate + Diphosphate | cytosol | 2.5.1.1 | WP_075603315.1 or WP_075603885.1 | -
Geranyltranstransferase | Geranyl diphosphate + Isopentenyl diphosphate => Farnesyl diphosphate + Diphosphate | cytosol | 2.5.1.10 | WP_075603315.1 or WP_075603885.1 | -
Heme O synthase | Farnesyl diphosphate + H2O + Protoheme => Heme O + Diphosphate | cytosol | 2.5.1.- | WP_083634513.1 | -
Octaprenyl pyrophosphate synthase | Farnesyl diphosphate + 5 Isopentenyl diphosphate => All-trans-Octaprenyl diphosphate + 5 Diphosphate | cytosol | 2.5.1.90 | WP_075603885.1 | -
Undecaprenyl diphosphate synthase | Farnesyl diphosphate + 8 Isopentenyl diphosphate => 8 Diphosphate + Undecaprenyl diphosphate | cytosol | 2.5.1, 2.5.1.31, 2.5.1. | WP_075603367.1 or WP_075603462.1 | -
Isopentenyl-diphosphate D-isomerase | Isopentenyl diphosphate <=> Dimethylallyl diphosphate | cytosol | 5.3.3.2 | WP_068475354.1 or WP_071792538.1 | -
Erythrose 4-phosphate dehydrogenase | D-Erythrose 4-phosphate + H2O + NAD+ <=> 4-Phospho-D-erythronate + 2 H+ + NADH | cytosol | 1.2.1.72 | WP_075602964.1 | -
Erythronate 4-phosphate (4per) dehydrogenase | 4-Phospho-D-erythronate + NAD+ <=> H+ + NADH + 2-Oxo-3-hydroxy-4-phosphobutanoate | cytosol | 1.1.1.290 | WP_068474854.1 | -
O-Phospho-4-hydroxy-L-threonine:2-oxoglutarate aminotransferase | L-Glutamate + 2-Oxo-3-hydroxy-4-phosphobutanoate <=> 2-Oxoglutarate + O-Phospho-4-hydroxy-L-threonine | cytosol | 2.6.1.52 | WP_075602951.1 | -
4-Hydroxy-L-threonine synthase | H2O + O-Phospho-4-hydroxy-L-threonine => 4-Hydroxy-L-threonine + Phosphate | cytosol | 4.2.3.1 | WP_068471835.1 | -
4-Hydroxy-L-threonine kinase | 4-Hydroxy-L-threonine + ATP => ADP + H+ + O-Phospho-4-hydroxy-L-threonine | cytosol | 2.7.1 | - | -
GDP diphosphokinase | ATP + GDP => AMP + H+ + Guanosine 3',5'-bis(diphosphate) | cytosol | 2.7.6.5 | WP_068474968.1 | -
Guanosine-3',5'-bis(diphosphate) 3'-diphosphatase | H2O + Guanosine 3',5'-bis(diphosphate) => GDP + Diphosphate | cytosol | 3.1.7.2 | WP_068472360.1 | -
Glutathione oxidoreductase | Oxidized glutathione + H+ + NADPH <=> 2 Reduced glutathione + NADP+ | cytosol | 1.8.1.7 | - | -
GTP cyclohydrolase I | GTP + H2O => 2-Amino-4-hydroxy-6-(erythro-1,2,3-trihydroxypropyl)dihydropteridine triphosphate + Formate + H+ | cytosol | 3.5.4.16 | WP_068474016.1 or WP_075602198.1 | -
Dihydroneopterin triphosphate pyrophosphatase | 2-Amino-4-hydroxy-6-(erythro-1,2,3-trihydroxypropyl)dihydropteridine triphosphate + H2O => Dihydroneopterin monophosphate + H+ + Diphosphate | cytosol | 3.6.1.67 | WP_068474555.1 or WP_075601597.1 or WP_075603857.1 | -
Dihydroneopterin monophosphate dephosphorylase | Dihydroneopterin monophosphate + H2O => Dihydroneopterin + Phosphate | cytosol | 3.6.1.- | WP_068474555.1 or WP_075601597.1 | -
Dihydroneopterin aldolase reversible | Dihydroneopterin <=> 6-hydroxymethyl dihydropterin + Glycolaldehyde | cytosol | 4.1.2.25 | WP_068474231.1 or WP_075603511.1 | -
6-hydroxymethyl-dihydropterin pyrophosphokinase | 6-hydroxymethyl dihydropterin + ATP => 6-hydroxymethyl-dihydropterin pyrophosphate + AMP + H+ | cytosol | 2.7.6.3 | WP_068472238.1 | -
GTP cyclohydrolase II (25drapp) | GTP + 3 H2O => 2,5-Diamino-6-(ribosylamino)-4-(3H)-pyrimidinone 5'-phosphate + Formate + 2 H+ + Diphosphate | cytosol | 3.5.4.25 | WP_075601792.1 | -
Diaminohydroxyphosphoribosylaminopryrimidine deaminase (25drapp) | 2,5-Diamino-6-(ribosylamino)-4-(3H)-pyrimidinone 5'-phosphate + H+ + H2O => 5-Amino-6-(5'-phosphoribosylamino)uracil + Ammonium | cytosol | 3.5.4.26 | WP_075603437.1 | -
5-amino-6-(5-phosphoribosylamino)uracil reductase | 5-Amino-6-(5'-phosphoribosylamino)uracil + H+ + NADPH => 5-Amino-6-(5'-phosphoribitylamino)uracil + NADP+ | cytosol | 1.1.1.193 | WP_075603437.1 | -
Pyrimidine phosphatase | 5-Amino-6-(5'-phosphoribitylamino)uracil + H2O => 4-(1-D-Ribitylamino)-5-aminouracil + Phosphate | cytosol | 3.1.3.- | - | -
GTP diphosphokinase | ATP + GTP => AMP + Guanosine 3'-diphosphate 5'-triphosphate + H+ | cytosol | 2.7.6.5 | WP_068474968.1 or WP_075603136.1 | -
Guanosine 3'-diphosphate 5'-triphosphate 3'-diphosphatase | Guanosine 3'-diphosphate 5'-triphosphate + H2O => GTP + Diphosphate | cytosol | 3.1.7.2 | WP_068472360.1 | -
Hydroxymethylpyrimidine kinase (ATP) | 4-Amino-5-hydroxymethyl-2-methylpyrimidine + ATP => 4-Amino-2-methyl-5-phosphomethylpyrimidine + ADP + H+ | cytosol | 2.7.1.49 | WP_083634375.1 | -
Isochorismate synthase | Chorismate <=> Isochorismate | cytosol | 5.4.4.2 | WP_068473403.1 | -
Isochorismatase | H2O + Isochorismate => 2,3-Dihydro-2,3-dihydroxybenzoate + Pyruvate | cytosol | 3.3.2.1 | - | -
2,3-dihydro-2,3-dihydroxybenzoate dehydrogenase | 2,3-Dihydro-2,3-dihydroxybenzoate + NAD+ <=> 2,3-Dihydroxybenzoate + H+ + NADH | cytosol | 1.3.1.28 | WP_068472751.1 | -
2,3-dihydroxybenzoate adenylate synthase | 2,3-Dihydroxybenzoate + ATP + H+ => (2,3-Dihydroxybenzoyl)adenylate + Diphosphate | cytosol | 2.7.7.58 | - | -
Enterochelin synthase | 3 (2,3-Dihydroxybenzoyl)adenylate + 3 L-seryl-AMP => 6 AMP + Enterochelin + 6 H+ | cytosol | - | - | -
1-hydroxy-2-methyl-2-(E)-butenyl 4-diphosphate reductase (ipdp) | H+ + 1-hydroxy-2-methyl-2-(E)-butenyl 4-diphosphate + NADH => H2O + Isopentenyl diphosphate + NAD+ | cytosol | 1.17.1.2 | WP_075602501.1 or WP_075603445.1 | -
Lipoyl(octanoyl) transferase | H+ + Octanoyl-ACP (n-C8:0ACP) => Acyl carrier protein + Octanoate (protein bound) | cytosol | - | WP_075603266.1 | -
Lipoate synthase | [4Fe-4S] iron-sulfur cluster + 2 S-Adenosyl-L-methionine + H+ + NAD+ + Octanoate (protein bound) => [2Fe-2S] iron-sulfur cluster + 2 5'-Deoxyadenosine + 2 Fe2+ + Lipoate (protein bound) + 2 L-Methionine + NADH | cytosol | - | WP_075603265.1 | -
Biotin synthase | [2Fe-2S] iron-sulfur cluster + S-Adenosyl-L-methionine + Dethiobiotin => [2Fe-1S] desulfurated iron-sulfur cluster + Biotin + 5'-Deoxyadenosine + H+ + L-Methionine | cytosol | - | WP_068475616.1 | -
SUF [2Fe-2S] regeneration | [2Fe-1S] desulfurated iron-sulfur cluster + ATP + H2O + SufBCD scaffold complex + SufSE with bound sulfur => ADP + 5 H+ + Phosphate + SufBCD with bound [2Fe-2S] cluster + SufSE sulfur acceptor complex | cytosol | - | WP_075601867.1 and WP_075601868.1 and WP_075601869.1 and WP_075601870.1 and WP_075601871.1 | -
SUF [2Fe-2S] Synthesis II | ATP + FADH2 + 2 Fe2+ + H2O + SufBCD with bound [2Fe-2S] cluster + 2 SufSE with bound sulfur => ADP + FAD + 7 H+ + Phosphate + SufBCD with two bound [2Fe-2S] clusters + 2 SufSE sulfur acceptor complex | cytosol | - | - | -
SUF [4Fe-4S] Reduction | FADH2 + 2 H+ + SufBCD with two bound [2Fe-2S] clusters => FAD + SufBCD with bound [4Fe-4S] cluster | cytosol | - | WP_075601867.1 and WP_075601868.1 and WP_075601869.1 | -
SUF [4Fe-4S] Transfer | 4 H+ + SufBCD with bound [4Fe-4S] cluster => [4Fe-4S] iron-sulfur cluster + SufBCD scaffold complex | cytosol | - | - | -
SUF Cysteine desulfuration | L-Cysteine + SufSE sulfur acceptor complex => L-Alanine + SufSE with bound sulfur | cytosol | - | WP_075601870.1 and WP_075601871.1 | -
Ferrochelatase | Fe2+ + Protoporphyrin => 2 H+ + Protoheme | cytosol | 4.99.1.1 | WP_068472597.1 | -
Sirohydrochlorin ferrochelatase | Fe2+ + Sirohydrochlorin => 3 H+ + Siroheme | cytosol | 4.99.1.4 | WP_068473985.1 | -
3-methyl-2-oxobutanoate hydroxymethyltransferase | 3-Methyl-2-oxobutanoate + H2O + 5,10-Methylenetetrahydrofolate => 2-Dehydropantoate + 5,6,7,8-Tetrahydrofolate | cytosol | 2.1.2.11 | WP_075603078.1 | -
2-dehydropantoate 2-reductase | 2-Dehydropantoate + H+ + NADPH => NADP+ + (R)-Pantoate | cytosol | 1.1.1.169 | WP_068475260.1 or WP_075603365.1 | -
NAD diphosphatase | H2O + NAD+ => AMP + 2 H+ + NMN | cytosol | 3.6.1.9 | WP_068475802.1 or WP_075601828.1 | -
Nicotinamide-nucleotide adenylyltransferase | ATP + H+ + NMN => NAD+ + Diphosphate | cytosol | 2.7.7.18 | WP_068472507.1 or WP_075602496.1 | -
NAD kinase | ATP + NAD+ => ADP + H+ + NADP+ | cytosol | 2.7.1.23 | WP_075603463.1 | -
NAD synthase (nh3) | ATP + Deamino-NAD+ + Ammonium => AMP + H+ + NAD+ + Diphosphate | cytosol | 6.3.1.5 | WP_068472790.1 or WP_075601755.1 or WP_075602467.1 | -
Nicotinamidase | H2O + Nicotinamide => Nicotinate + Ammonium | cytosol | 3.5.1.19 | - | -
Octanoate non-lipoylated apo domain ligase | ATP + H+ + Octanoate (n-C8:0) => AMP + Octanoate (protein bound) + Diphosphate | cytosol | - | WP_075603848.1 | -
Ribosylnicotinamide kinase | ATP + N Ribosylnicotinamide C11H15N2O5 => ADP + H+ + NMN | cytosol | 2.7.1.22 | WP_075602496.1 | -
(L-seryl)adenylate synthase | ATP + H+ + L-Serine <=> Diphosphate + L-seryl-AMP | cytosol | - | WP_075603196.1 | -
Tyrosine lyase | S-Adenosyl-L-methionine + NADPH + L-Tyrosine => P-Cresol + 5'-Deoxyadenosine + Dehydroglycine + H+ + L-Methionine + NADP+ | cytosol | 4.1.99.19 | WP_075602682.1 | -
Coproporphyrinogen oxidase (O2 required) | Coproporphyrinogen III + 2 H+ + O2 => 2 CO2 + 2 H2O + Protoporphyrinogen IX | cytosol | 1.3.3.3 | WP_075603830.1 | -
Protoporphyrinogen oxidase (aerobic) | 1.5 O2 + Protoporphyrinogen IX => 3 H2O + Protoporphyrin | cytosol | 1.3.3.4 | WP_083634468.1 | -
Oxygen Independent coproporphyrinogen-III oxidase | 2 S-Adenosyl-L-methionine + Coproporphyrinogen III => 2 CO2 + 2 5'-Deoxyadenosine + 2 L-Methionine + Protoporphyrinogen IX | cytosol | 1.3.99.22 | WP_068472600.1 | -
Glutamate-1-semialdehyde aminotransferase | L-Glutamate 1-semialdehyde <=> 5-Amino-4-oxopentanoate | cytosol | 5.4.3.8 | WP_068472608.1 | -
Porphobilinogen synthase | 2 5-Amino-4-oxopentanoate => H+ + 2 H2O + Porphobilinogen | cytosol | 4.2.1.24 | WP_068472609.1 or WP_075601564.1 | -
Hydroxymethylbilane synthase | H2O + 4 Porphobilinogen => Hydroxymethylbilane + 4 Ammonium | cytosol | 4.3.1.8 | WP_068472612.1 | -
Uroporphyrinogen-III synthase | Hydroxymethylbilane => H2O + Uroporphyrinogen III | cytosol | 4.2.1.75 | - | -
Uroporphyrinogen methyltransferase | 2 S-Adenosyl-L-methionine + Uroporphyrinogen III => 2 S-Adenosyl-L-homocysteine + Dihydrosirohydrochlorin + H+ | cytosol | 2.1.1.107 | WP_068472779.1 or WP_068473985.1 | -
Sirohydrochlorin dehydrogenase (NAD) | Dihydrosirohydrochlorin + NAD+ => H+ + NADH + Sirohydrochlorin | cytosol | 1.3.1.76 | WP_068473985.1 | -
SHCHD3 | Dihydrosirohydrochlorin + NAD+ => H+ + NADH + Sirohydrochlorin 2 | cytosol | - | WP_068473985.1 | -
Uroporphyrinogen decarboxylase (uroporphyrinogen III) | 4 H+ + Uroporphyrinogen III => 4 CO2 + Coproporphyrinogen III | cytosol | 4.1.1.37 | WP_068472606.1 | -
Glutamyl-tRNA reductase | L-Glutamyl-tRNA(Glu) + H+ + NADPH => L-Glutamate 1-semialdehyde + NADP+ + TRNA (Glu) | cytosol | 1.2.1.70 | WP_068472613.1 | -
Glutamyl-tRNA synthetase | ATP + L-Glutamate + TRNA (Glu) => AMP + L-Glutamyl-tRNA(Glu) + Diphosphate | cytosol | 6.1.1.24 | WP_075603522.1 | -

Subsystem: Cofactor and Prosthetic Group Biosynthesis